Glyoxylate cycle in Chromobacterium violaceum ATCC 12472

Class: Carbohydrate metabolism. Proteins placed by automatic annotation (unreviewed entries).

Sub-pathway: (S)-malate from isocitrate
Step 2 of 2: malate synthase (EC 2.3.3.9). Genes: aceB (CV_3304, Q7NSW5)
  glyoxylate + acetyl-CoA + H2O = (S)-malate + CoA + H(+) [RHEA:18181]
